CA4
Organism: Homo sapiens
Evidence: text mining, prediction, high-throughput screens or automatic expansion of pathway diagrams; not curated as such by hand
Identifier: P22748
Protein name: Carbonic anhydrase 4

Text-mined or predicted regulation:
Transcription factors without a cited paper, each regulates transcription of CA4: CEBPA, E2F1, EGR1, ESR1, ETS1, FOS, FOXA1, GATA2, HNF4A, MITF, SOX2, STAT1, TFAP2C [PAZAR, DoRothEA confidence D]; CTCF [ENCODE-proximal, PAZAR, DoRothEA confidence D]; EPAS1 [ARACNe-GTEx, PAZAR, DoRothEA confidence D]; MBD3 [ReMap, DoRothEA confidence D]; MYC, REST [ENCODE-proximal]; PRDM14 [PAZAR, ReMap, DoRothEA confidence B]

Intercellular roles and location: cell surface, cell surface enzyme, extracellular, intracellular, peripheral, plasma membrane, receptor, transmembrane, transmembrane predicted